Pyruvate fermentation to lactate in Oreochromis niloticus

Class: Fermentation. Proteins placed by automatic annotation (unreviewed entries).

Sub-pathway: (S)-lactate from pyruvate
Step 1 of 1: L-lactate dehydrogenase (EC 1.1.1.27). Genes: A9YZQ3, ldhba (I3JPS3), ldha (I3KB11), ldhbb (A0A669F9U8)
  (S)-lactate + NAD(+) = pyruvate + NADH + H(+) [RHEA:23444]
